Organism: Homo sapiens

Components:
1. IFIT3 (Interferon-induced protein with tetratricopeptide repeats 3, UniProt O14879)
2. IFIT2 (Interferon-induced protein with tetratricopeptide repeats 2, UniProt P09913)
3. IFIT1 (Antiviral innate immune response effector IFIT1, UniProt P09914)
4. PHACTR4 (Phosphatase and actin regulator 4, UniProt Q8IZ21)

hu.MAP: huMAP3_02961.1
Evidence: machine learning method evidence used in automatic assertion (ECO:0008004)

Complex: Predicted complex IFIT1-IFIT2-IFIT3-PHACTR4
Complex Portal accession: CPX-13726